A KEGG organism pathway
Organism: Marivirga harenae (Prokaryotes > Bacteria > Bacteroidota > Marivirga)
Projected from a reference pathway through KEGG orthologs, so not all of it need apply to this organism.

[Reaction sequence 1]
Step 1: 5-Phospho-alpha-D-ribose 1-diphosphate + L-Glutamine => 5-Phosphoribosylamine. 5-Phosphoribosylamine + Diphosphate + L-Glutamate <=> L-Glutamine + 5-Phospho-alpha-D-ribose 1-diphosphate + H2O (R01072, EC 2.4.2.14). Catalysed by amidophosphoribosyltransferase: Q3Y49_08410.
Step 2: 5-Phosphoribosylamine => 5'-Phosphoribosylglycinamide. ATP + 5-Phosphoribosylamine + Glycine <=> ADP + Orthophosphate + 5'-Phosphoribosylglycinamide (R04144, EC 6.3.4.13). Catalysed by phosphoribosylamine---glycine ligase: purD (Q3Y49_09755).
Step 3: 5'-Phosphoribosylglycinamide => 5'-Phosphoribosyl-N-formylglycinamide. 10-Formyltetrahydrofolate + 5'-Phosphoribosylglycinamide <=> Tetrahydrofolate + 5'-Phosphoribosyl-N-formylglycinamide (R04325, EC 2.1.2.2). Catalysed by phosphoribosylglycinamide formyltransferase 1: purN (Q3Y49_05645).
Step 4: 5'-Phosphoribosyl-N-formylglycinamide => 2-(Formamido)-N1-(5'-phosphoribosyl)acetamidine. ATP + 5'-Phosphoribosyl-N-formylglycinamide + L-Glutamine + H2O <=> ADP + Orthophosphate + 2-(Formamido)-N1-(5'-phosphoribosyl)acetamidine + L-Glutamate (R04463, EC 6.3.5.3). Catalysed by phosphoribosylformylglycinamidine synthase: purL (Q3Y49_14120).
Step 5: 2-(Formamido)-N1-(5'-phosphoribosyl)acetamidine => Aminoimidazole ribotide. ATP + 2-(Formamido)-N1-(5'-phosphoribosyl)acetamidine <=> ADP + Orthophosphate + Aminoimidazole ribotide (R04208, EC 6.3.3.1). Catalysed by phosphoribosylformylglycinamidine cyclo-ligase: Q3Y49_07145.
Step 6: Aminoimidazole ribotide => 5-Carboxyamino-1-(5-phospho-D-ribosyl)imidazole. ATP + Aminoimidazole ribotide + HCO3- <=> ADP + Orthophosphate + 5-Carboxyamino-1-(5-phospho-D-ribosyl)imidazole (R07404, EC 6.3.4.18). Catalysed by 5-(carboxyamino)imidazole ribonucleotide synthase: Q3Y49_06630.
Step 7: 5-Carboxyamino-1-(5-phospho-D-ribosyl)imidazole <=> 1-(5-Phospho-D-ribosyl)-5-amino-4-imidazolecarboxylate (R07405, EC 5.4.99.18). Catalysed by 5-(carboxyamino)imidazole ribonucleotide mutase: purE (Q3Y49_06635).
Step 8: 1-(5-Phospho-D-ribosyl)-5-amino-4-imidazolecarboxylate <=> 1-(5'-Phosphoribosyl)-5-amino-4-(N-succinocarboxamide)-imidazole. ATP + 1-(5-Phospho-D-ribosyl)-5-amino-4-imidazolecarboxylate + L-Aspartate <=> ADP + Orthophosphate + 1-(5'-Phosphoribosyl)-5-amino-4-(N-succinocarboxamide)-imidazole (R04591, EC 6.3.2.6). Catalysed by phosphoribosylaminoimidazole-succinocarboxamide synthase: Q3Y49_08835.
Step 9: 1-(5'-Phosphoribosyl)-5-amino-4-(N-succinocarboxamide)-imidazole <=> 1-(5'-Phosphoribosyl)-5-amino-4-imidazolecarboxamide. 1-(5'-Phosphoribosyl)-5-amino-4-(N-succinocarboxamide)-imidazole <=> Fumarate + 1-(5'-Phosphoribosyl)-5-amino-4-imidazolecarboxamide (R04559, EC 4.3.2.2). Catalysed by adenylosuccinate lyase: purB (Q3Y49_11900).
Step 10: 1-(5'-Phosphoribosyl)-5-amino-4-imidazolecarboxamide => 1-(5'-Phosphoribosyl)-5-formamido-4-imidazolecarboxamide. 10-Formyltetrahydrofolate + 1-(5'-Phosphoribosyl)-5-amino-4-imidazolecarboxamide <=> Tetrahydrofolate + 1-(5'-Phosphoribosyl)-5-formamido-4-imidazolecarboxamide (R04560, EC 2.1.2.3). Catalysed by phosphoribosylaminoimidazolecarboxamide formyltransferase / IMP cyclohydrolase: purH (Q3Y49_05655).
Step 11: 1-(5'-Phosphoribosyl)-5-formamido-4-imidazolecarboxamide <=> IMP. IMP + H2O <=> 1-(5'-Phosphoribosyl)-5-formamido-4-imidazolecarboxamide (R01127, EC 3.5.4.10). Catalysed by phosphoribosylaminoimidazolecarboxamide formyltransferase / IMP cyclohydrolase: purH.

[Reaction sequence 2]
Step 1: IMP => Xanthosine 5'-phosphate. IMP + NAD+ + H2O <=> Xanthosine 5'-phosphate + NADH + H+ (R01130, EC 1.1.1.205). Catalysed by IMP dehydrogenase: guaB (Q3Y49_04130).
Step 2: Xanthosine 5'-phosphate => GMP. ATP + Xanthosine 5'-phosphate + Ammonia <=> AMP + Diphosphate + GMP (R01230, EC 6.3.5.2). Catalysed by GMP synthase (glutamine-hydrolysing): guaA (Q3Y49_00390). Alternatively: ATP + Xanthosine 5'-phosphate + L-Glutamine + H2O <=> AMP + Diphosphate + GMP + L-Glutamate (R01231, EC 6.3.5.2). Catalysed by GMP synthase (glutamine-hydrolysing): guaA.
Step 3: GMP <=> GDP. ATP + GMP <=> ADP + GDP (R00332, EC 2.7.4.8). Catalysed by guanylate kinase: gmk (Q3Y49_08165).
Step 4: GDP <=> GTP. ATP + GDP <=> ADP + GTP (R00330, EC 2.7.4.6). Catalysed by nucleoside-diphosphate kinase: Q3Y49_06340.

[Reaction sequence 3]
Step 1: IMP => N6-(1,2-Dicarboxyethyl)-AMP. GTP + IMP + L-Aspartate <=> GDP + Orthophosphate + N6-(1,2-Dicarboxyethyl)-AMP (R01135, EC 6.3.4.4). Catalysed by adenylosuccinate synthase: Q3Y49_17935.
Step 2: N6-(1,2-Dicarboxyethyl)-AMP => AMP. N6-(1,2-Dicarboxyethyl)-AMP <=> Fumarate + AMP (R01083, EC 4.3.2.2). Catalysed by adenylosuccinate lyase: purB.
Step 3: AMP <=> ADP. ATP + AMP <=> 2 ADP (R00127, EC 2.7.4.3). Catalysed by adenylate kinase: Q3Y49_07085.
Step 4: ADP <=> ATP. ATP + NDP <=> ADP + Nucleoside triphosphate (R00331, EC 2.7.4.6). Catalysed by nucleoside-diphosphate kinase: Q3Y49_06340.

[Reaction sequence 4]
Step 1: ADP => dADP. dADP + Thioredoxin disulfide + H2O <=> Thioredoxin + ADP (R02017, EC 1.17.4.1). Catalysed by ribonucleoside-diphosphate reductase alpha chain: Q3Y49_08205; ribonucleoside-diphosphate reductase beta chain: Q3Y49_08200.
Step 2: dADP <=> dATP. ATP + dADP <=> ADP + dATP (R01137, EC 2.7.4.6). Catalysed by nucleoside-diphosphate kinase: Q3Y49_06340.
Step 3: New starting compound: GDP => dGDP. dGDP + Thioredoxin disulfide + H2O <=> GDP + Thioredoxin (R02019, EC 1.17.4.1). Catalysed by ribonucleoside-diphosphate reductase alpha chain: Q3Y49_08205; ribonucleoside-diphosphate reductase beta chain: Q3Y49_08200.
Step 4: dGDP <=> dGTP. ATP + dGDP <=> ADP + dGTP (R01857, EC 2.7.4.6). Catalysed by nucleoside-diphosphate kinase: Q3Y49_06340.
Step 5: New starting compound: CDP => dCDP. dCDP + Thioredoxin disulfide + H2O <=> Thioredoxin + CDP (R02024, EC 1.17.4.1). Catalysed by ribonucleoside-diphosphate reductase alpha chain: Q3Y49_08205; ribonucleoside-diphosphate reductase beta chain: Q3Y49_08200.
Step 6: dCDP => dCTP. ATP + dCDP <=> ADP + dCTP (R02326, EC 2.7.4.6). Catalysed by nucleoside-diphosphate kinase: Q3Y49_06340.
Step 7: New starting compound: UDP => dUDP. dUDP + Thioredoxin disulfide + H2O <=> Thioredoxin + UDP (R02018, EC 1.17.4.1). Catalysed by ribonucleoside-diphosphate reductase alpha chain: Q3Y49_08205; ribonucleoside-diphosphate reductase beta chain: Q3Y49_08200.
Step 8: dUDP => dUTP. ATP + dUDP <=> ADP + dUTP (R02331, EC 2.7.4.6). Catalysed by nucleoside-diphosphate kinase: Q3Y49_06340.

[Reaction sequence 5 (genes listed for only part of it)]
Step 1: GMP => Guanosine. GMP + H2O <=> Guanosine + Orthophosphate (R01227, EC 3.1.3.5). Catalysed by 5'/3'-nucleotidase: surE (Q3Y49_12565).
Step 2: Guanosine <=> Guanine. Guanosine + Orthophosphate <=> Guanine + alpha-D-Ribose 1-phosphate (R02147, EC 2.4.2.1). Catalysed by purine-nucleoside phosphorylase: Q3Y49_09015.
Step 3: Guanine => Xanthine. Reaction R01676. No gene is listed for this step.
Step 4: Xanthine => Urate. Reaction R02103 or R02107. No gene is listed for this step.

[Further reactions]
  IMP => Inosine. IMP + H2O <=> Inosine + Orthophosphate (R01126, EC 3.1.3.5). Catalysed by 5'/3'-nucleotidase: surE.
  AMP => Adenosine. AMP + H2O <=> Adenosine + Orthophosphate (R00183, EC 3.1.3.5). Catalysed by 5'/3'-nucleotidase: surE.
  Inosine <=> Hypoxanthine. Inosine + Orthophosphate <=> Hypoxanthine + alpha-D-Ribose 1-phosphate (R01863, EC 2.4.2.1). Catalysed by purine-nucleoside phosphorylase: Q3Y49_09015.
  D-Ribose 5-phosphate => 5-Phospho-alpha-D-ribose 1-diphosphate. ATP + D-Ribose 5-phosphate <=> AMP + 5-Phospho-alpha-D-ribose 1-diphosphate (R01049, EC 2.7.6.1). Catalysed by ribose-phosphate pyrophosphokinase: Q3Y49_14105.
  1-(5'-Phosphoribosyl)-5-amino-4-imidazolecarboxamide <=> 5-Amino-4-imidazolecarboxyamide. 1-(5'-Phosphoribosyl)-5-amino-4-imidazolecarboxamide + Diphosphate <=> 5-Amino-4-imidazolecarboxyamide + 5-Phospho-alpha-D-ribose 1-diphosphate (R04378, EC 2.4.2.7). Catalysed by adenine phosphoribosyltransferase: Q3Y49_07450.
  AMP => Adenine. AMP + H2O <=> Adenine + D-Ribose 5-phosphate (R00182, EC 3.2.2.4). Catalysed by AMP nucleosidase: Q3Y49_12365.
  Hypoxanthine => IMP. IMP + Diphosphate <=> Hypoxanthine + 5-Phospho-alpha-D-ribose 1-diphosphate (R01132, EC 2.4.2.8). Catalysed by hypoxanthine phosphoribosyltransferase: hpt (Q3Y49_07080).
  Adenine <=> Deoxyadenosine. Deoxyadenosine + Orthophosphate <=> Adenine + 2-Deoxy-D-ribose 1-phosphate (R02557, EC 2.4.2.1). Catalysed by purine-nucleoside phosphorylase: Q3Y49_09015.
  Deoxyadenosine => dAMP. ATP + Deoxyadenosine <=> ADP + dAMP (R02089, EC 2.7.1.76). Catalysed by deoxyadenosine/deoxycytidine kinase: Q3Y49_07215.
  dAMP <=> dADP. ATP + dAMP <=> ADP + dADP (R01547, EC 2.7.4.3). Catalysed by adenylate kinase: Q3Y49_07085.
  dAMP <=> Deoxyadenosine. dAMP + H2O <=> Deoxyadenosine + Orthophosphate (R02088, EC 3.1.3.5). Catalysed by 5'/3'-nucleotidase: surE.
  Deoxyinosine <=> Hypoxanthine. Deoxyinosine + Orthophosphate <=> Hypoxanthine + 2-Deoxy-D-ribose 1-phosphate (R02748, EC 2.4.2.1). Catalysed by purine-nucleoside phosphorylase: Q3Y49_09015.
  AMP <=> Adenine. AMP + Diphosphate <=> Adenine + 5-Phospho-alpha-D-ribose 1-diphosphate (R00190, EC 2.4.2.7). Catalysed by adenine phosphoribosyltransferase: Q3Y49_07450.
  Adenosine <=> Adenine. Adenosine + Orthophosphate <=> Adenine + alpha-D-Ribose 1-phosphate (R01561, EC 2.4.2.1). Catalysed by purine-nucleoside phosphorylase: Q3Y49_09015.
  Xanthine => Xanthosine 5'-phosphate. Xanthosine 5'-phosphate + Diphosphate <=> Xanthine + 5-Phospho-alpha-D-ribose 1-diphosphate (R02142, EC 2.4.2.8). Catalysed by hypoxanthine phosphoribosyltransferase: hpt.
  Xanthosine 5'-phosphate => Xanthosine. Xanthosine 5'-phosphate + H2O <=> Xanthosine + Orthophosphate (R02719, EC 3.1.3.5). Catalysed by 5'/3'-nucleotidase: surE.
  Xanthosine <=> Xanthine. Xanthosine + Orthophosphate <=> Xanthine + alpha-D-Ribose 1-phosphate (R02297, EC 2.4.2.1). Catalysed by purine-nucleoside phosphorylase: Q3Y49_09015.
  ATP => 3',5'-Cyclic AMP. ATP <=> 3',5'-Cyclic AMP + Diphosphate (R00089, EC 4.6.1.1). Catalysed by adenylate cyclase: Q3Y49_10335.
  Guanine => GMP. GMP + Diphosphate <=> Guanine + 5-Phospho-alpha-D-ribose 1-diphosphate (R01229, EC 2.4.2.8). Catalysed by hypoxanthine phosphoribosyltransferase: hpt.
  dGTP => dGMP. dGTP + H2O <=> dGMP + Diphosphate (R01855, EC 3.6.1.-). Catalysed by XTP/dITP diphosphohydrolase: Q3Y49_06365.
  dGMP <=> Deoxyguanosine. dGMP + H2O <=> Deoxyguanosine + Orthophosphate (R01968, EC 3.1.3.5). Catalysed by 5'/3'-nucleotidase: surE.
  dGMP <=> dGDP. ATP + dGMP <=> ADP + dGDP (R02090, EC 2.7.4.8). Catalysed by guanylate kinase: gmk.
  N6-Succino-2-amino-2'-deoxyadenylate => dZMP. N6-Succino-2-amino-2'-deoxyadenylate <=> dZMP + Fumarate (R12851, EC 4.3.2.2). Catalysed by adenylosuccinate lyase: purB.
  dZMP => dZDP. dZMP + ATP <=> dZDP + ADP (R12852, EC 2.7.4.8). Catalysed by guanylate kinase: gmk.
  dZDP => dZTP. dZDP + ATP <=> dZTP + ADP (R12853, EC 2.7.4.6). Catalysed by nucleoside-diphosphate kinase: Q3Y49_06340.
  Deoxyguanosine <=> Guanine. Deoxyguanosine + Orthophosphate <=> Guanine + 2-Deoxy-D-ribose 1-phosphate (R01969, EC 2.4.2.1). Catalysed by purine-nucleoside phosphorylase: Q3Y49_09015.
  dGTP => Deoxyguanosine. dGTP + H2O <=> Deoxyguanosine + Triphosphate (R01856, EC 3.1.5.1). Catalysed by dGTPase: Q3Y49_05560.
  GTP => Guanosine 3'-diphosphate 5'-triphosphate. ATP + GTP <=> AMP + Guanosine 3'-diphosphate 5'-triphosphate (R00429, EC 2.7.6.5). Catalysed by GTP diphosphokinase / guanosine-3',5'-bis(diphosphate) 3'-diphosphatase: Q3Y49_17920.
  Guanosine 3'-diphosphate 5'-triphosphate <=> Guanosine 3',5'-bis(diphosphate). Guanosine 3'-diphosphate 5'-triphosphate + H2O <=> Guanosine 3',5'-bis(diphosphate) + Orthophosphate (R03409, EC 3.6.1.11, 3.6.1.40). Catalysed by exopolyphosphatase / guanosine-5'-triphosphate,3'-diphosphate pyrophosphatase: Q3Y49_09310, Q3Y49_10670.
  Guanosine 3',5'-bis(diphosphate) <=> GDP. Guanosine 3',5'-bis(diphosphate) + H2O <=> GDP + Diphosphate (R00336, EC 3.1.7.2). Catalysed by GTP diphosphokinase / guanosine-3',5'-bis(diphosphate) 3'-diphosphatase: Q3Y49_17920.
  GTP => 3',5'-Cyclic GMP. GTP <=> 3',5'-Cyclic GMP + Diphosphate (R00434, EC 4.6.1.1). Catalysed by adenylate cyclase: Q3Y49_10335.
  ITP => IDP. ITP + H2O <=> IDP + Orthophosphate (R00719, EC 3.6.1.73). Catalysed by inosine/xanthosine triphosphatase: yjjX (Q3Y49_18050).
  IDP <=> ITP. ATP + IDP <=> ADP + ITP (R00722, EC 2.7.4.6). Catalysed by nucleoside-diphosphate kinase: Q3Y49_06340.
  ITP => IMP. ITP + H2O <=> IMP + Diphosphate (R00720, EC 3.6.1.66). Catalysed by XTP/dITP diphosphohydrolase: Q3Y49_06365.
  alpha-D-Ribose 1-phosphate <=> D-Ribose 5-phosphate (R01057, EC 5.4.2.2). Catalysed by phosphoglucomutase: Q3Y49_16175.
  XTP => Xanthosine 5'-phosphate. XTP + H2O <=> Xanthosine 5'-phosphate + Diphosphate (R02720, EC 3.6.1.66). Catalysed by XTP/dITP diphosphohydrolase: Q3Y49_06365.
  dIDP <=> dITP. ATP + dIDP <=> ADP + dITP (R03530, EC 2.7.4.6). Catalysed by nucleoside-diphosphate kinase: Q3Y49_06340.
  dITP => 2'-Deoxyinosine 5'-phosphate. dITP + H2O <=> 2'-Deoxyinosine 5'-phosphate + Diphosphate (R03531, EC 3.6.1.66). Catalysed by XTP/dITP diphosphohydrolase: Q3Y49_06365.
  3'-AMP => Adenosine. 3'-AMP + H2O <=> Adenosine + Orthophosphate (R01562, EC 3.1.3.6). Catalysed by 5'/3'-nucleotidase: surE.
  Guanosine 3'-phosphate => Guanosine. Guanosine 3'-phosphate + H2O <=> Guanosine + Orthophosphate (R02148, EC 3.1.3.6). Catalysed by 5'/3'-nucleotidase: surE.
  Sulfate => Adenylyl sulfate. ATP + Sulfate <=> Diphosphate + Adenylyl sulfate (R00529, EC 2.7.7.4). Catalysed by sulfate adenylyltransferase subunit 1: cysN (Q3Y49_04790); sulfate adenylyltransferase subunit 2: cysD (Q3Y49_04795).
  Adenylyl sulfate => 3'-Phosphoadenylyl sulfate. ATP + Adenylyl sulfate <=> ADP + 3'-Phosphoadenylyl sulfate (R00509, EC 2.7.1.25). Catalysed by adenylylsulfate kinase: cysC (Q3Y49_04800).

This pathway is Purine metabolism - Marivirga harenae.
KEGG pathway mhaa00230
Class: Metabolism > Nucleotide metabolism

[Modules complete in this genome]
  De novo purine biosynthesis, PRPP + glutamine => IMP (M00048)
  Adenine ribonucleotide biosynthesis, IMP => ADP,ATP (M00049)
  Guanine ribonucleotide biosynthesis, IMP => GDP,GTP (M00050)
  Deoxyribonucleotide biosynthesis, ADP/GDP/CDP/UDP => dATP/dGTP/dCTP/dUTP (M00053)
  PRPP biosynthesis, ribose-5P => PRPP (M00005)
